Ubiquinone biosynthesis in Aurantimonas manganoxydans SI85-9A1

Class: Cofactor biosynthesis. Proteins placed by automatic annotation (unreviewed entries).

Member: 4-hydroxybenzoate polyprenyltransferase (EC 2.5.1.39). Genes: ubiA (SI859A1_02825, Q1YGK1)
  all-trans-octaprenyl diphosphate + 4-hydroxybenzoate = 4-hydroxy-3-(all-trans-octaprenyl)benzoate + diphosphate [RHEA:27782]
Member: 2-methoxy-6-polyprenyl-1,4-benzoquinol methylase (EC 2.1.1.201); demethylmenaquinone methyltransferase (EC 2.1.1.163). Genes: ubiE (SI859A1_03186, Q1YFJ4)
  a 2-methoxy-6-(all-trans-polyprenyl)benzene-1,4-diol + S-adenosyl-L-methionine = a 5-methoxy-2-methyl-3-(all-trans-polyprenyl)benzene-1,4-diol + S-adenosyl-L-homocysteine + H(+) [RHEA:28286]
  a 2-demethylmenaquinol + S-adenosyl-L-methionine = a menaquinol + S-adenosyl-L-homocysteine + H(+) [RHEA:42640]
Member: 3-demethylubiquinol 3-O-methyltransferase (EC 2.1.1.64); 2-polyprenyl-6-hydroxyphenol methylase (EC 2.1.1.222). Genes: ubiG (SI859A1_02881, Q1YGE5)
  a 3-demethylubiquinol + S-adenosyl-L-methionine = a ubiquinol + S-adenosyl-L-homocysteine + H(+) [RHEA:44380]
  a 3-(all-trans-polyprenyl)benzene-1,2-diol + S-adenosyl-L-methionine = a 2-methoxy-6-(all-trans-polyprenyl)phenol + S-adenosyl-L-homocysteine + H(+) [RHEA:31411]
Other members. Genes: SI859A1_03634 (Q1YDZ1), SI859A1_03185 (Q1YFJ5), SI859A1_01718 (Q1YHW7)
